Target: Adipor2
Organism: Mus musculus (translated from human by orthology)
Evidence: text mining, prediction, high-throughput screens or automatic expansion of pathway diagrams; not curated as such by hand
Identifier: Q8BQS5
Protein name: Adiponectin receptor protein 2

Text-mined or predicted regulation:
Transcription factors without a cited paper, each regulates transcription of Adipor2: Ar, Ppara [RegNetwork, TRED, DoRothEA confidence D]; Cebpa, E2f1, Esr1, Ets1, Fos, Foxa1, Gata2, Gata3, Hnf4a, Prdm14, Stat1, Tfap2c [PAZAR, DoRothEA confidence D]; Srebf1 [ENCODE-proximal, ReMap, DoRothEA confidence D]